One subsystem of AGORA2 Staphylococcus pseudintermedius ED99, a genome-scale metabolic model of Staphylococcus pseudintermedius ED99, version 2.01: 3 reactions and 4 genes.

1. 3-Hydroxy-OPC4-CoA :NAD+ Oxidoreductase
   3-Hydroxy-OPC4-CoA + NAD+ ⇌ 3-Oxo-OPC4-CoA + H+ + NADH  (cytosol)
   Genes: SPSE_RS00820 or WP_014613104.1 or WP_014612827.1 or SPSE_RS02150

2. 3-Hydroxy-OPC6-CoA:NAD+ Oxidoreductase
   3-Hydroxy-OPC6-CoA + NAD+ ⇌ 3-Oxo-OPC6-CoA + H+ + NADH  (cytosol)
   Genes: SPSE_RS00820 or WP_014613104.1 or WP_014612827.1 or SPSE_RS02150

3. 3-Hydroxy-OPC8-CoA:NAD+ Oxidoreductase
   3-Hydroxy-OPC8-CoA + NAD+ ⇌ 3-Oxo-OPC8-CoA + H+ + NADH  (cytosol)
   Genes: SPSE_RS00820 or WP_014613104.1 or WP_014612827.1 or SPSE_RS02150

Genes: SPSE_RS00820, WP_014613104.1, WP_014612827.1, SPSE_RS02150

Subsystem: Fatty acid biosynthesis